MapMan bin: Lipid metabolism > lipid trafficking > endoplasmic reticulum-plastid lipid transfer > phospholipid transverse translocation > ALA-ALIS flippase complex
Species: Gossypium hirsutum
Database: MapMan bin assignment (PLAZA 5.0)
Identifier: 5.8.2.1.1
Parent bin: Lipid metabolism > lipid trafficking > endoplasmic reticulum-plastid lipid transfer > phospholipid transverse translocation
Child terms with annotated genes: Lipid metabolism > lipid trafficking > endoplasmic reticulum-plastid lipid transfer > phospholipid transverse translocation > ALA-ALIS flippase complex > P4-type ATPase component ALA (34); Lipid metabolism > lipid trafficking > endoplasmic reticulum-plastid lipid transfer > phospholipid transverse translocation > ALA-ALIS flippase complex > regulatory component ALIS (11)

Lipid metabolism > lipid trafficking > endoplasmic reticulum-plastid lipid transfer > phospholipid transverse translocation > ALA-ALIS flippase complex > P4-type ATPase component ALA (34):
Gohir.D10G201500, Gohir.D01G134400, Gohir.A10G046600, Gohir.A05G358900, Gohir.A10G194400, Gohir.D10G059600, Gohir.A03G074300, Gohir.D12G176100, Gohir.A12G173600, Gohir.A10G057800, Gohir.A05G395600, Gohir.A05G407100, Gohir.D07G061100, Gohir.D12G143400, Gohir.A12G139000, Gohir.D07G227800, Gohir.D09G080200, Gohir.D04G019400, Gohir.A07G221100, Gohir.D04G055300, Gohir.A01G142401, Gohir.A02G002900, Gohir.D10G047900, Gohir.A09G080200, Gohir.A01G142500,
Gohir.D05G322600, Gohir.D05G138100, Gohir.A05G320400, Gohir.D03G100600, Gohir.A05G136100, Gohir.A05G320508, Gohir.A07G056800, Gohir.D04G008500, Gohir.D02G003300

Lipid metabolism > lipid trafficking > endoplasmic reticulum-plastid lipid transfer > phospholipid transverse translocation > ALA-ALIS flippase complex > regulatory component ALIS (11):
- Gohir.A10G043100
- Gohir.D10G043950
- Gohir.A06G196400
- Gohir.D05G288700
- Gohir.D10G044100
- Gohir.D08G197233
- Gohir.A10G042950
- Gohir.D06G203900
- Gohir.D06G189600
- Gohir.A06G182800
- Gohir.A05G287500
